Organism: Arabidopsis thaliana
Source: MapMan bin assignment (Mercator4 X4, Ensembl Plants 39)

Phosphate signalling (4):
- AT3G04450 (Homeodomain-like superfamily protein)
- PHL1 (Homeodomain-like superfamily protein)
- PHO2 (phosphate 2)
- PHR1

Phosphate (19):
AT1G26730, AT1G35350, AT1G69480, AT2G03240, AT2G03250, AT2G03260, AT3G29060, AT4G08878, AT4G08895, PHO1;H1, PHT1;1, PHT1;2, PHT1;3, PHT1;5, PHT1;6, PHT1;7, PHT1;8, PHT1;9, SHB1

MapMan bin: Nutrient uptake > phosphorus assimilation
Identifier: 25.3
Parent bin: Nutrient uptake
Child terms with annotated genes: Nutrient uptake > phosphorus assimilation > phosphate signalling (4); Nutrient uptake > phosphorus assimilation > phosphate uptake (19)
